A KEGG organism pathway
Organism: Dyella stictolepturae 20L07 (Prokaryotes > Bacteria > other Gammaproteobacteria > Lysobacterales)
Projected from a reference pathway through KEGG orthologs, so not all of it need apply to this organism.
Only part of this genome's gene assignments is listed here.

[Genes]
  rplK (ACQZ29_20195): large subunit ribosomal protein L11 [K02867]
  rplN (ACQZ29_12600): large subunit ribosomal protein L14 [K02874]
  rplX (ACQZ29_12595): large subunit ribosomal protein L24 [K02895]
  rpmB (ACQZ29_16630): large subunit ribosomal protein L28 [K02902]
  rpmG (ACQZ29_16635): large subunit ribosomal protein L33 [K02913]
  ykgO (ACQZ29_06555): large subunit ribosomal protein L36 [K02919]
  rpsA (ACQZ29_06605): small subunit ribosomal protein S1 [K02945]
  rpsL (ACQZ29_20165): small subunit ribosomal protein S12 [K02950]
  rpsS (ACQZ29_12630): small subunit ribosomal protein S19 [K02965]
  rpsG (ACQZ29_20160): small subunit ribosomal protein S7 [K02992]

Name of this pathway: Ribosome - Dyella stictolepturae 20L07
KEGG pathway dsg03010
Class: Genetic Information Processing > Translation
